Fructose and mannose metabolism in Chryseobacterium formosense LMG 24722
Subsystem of EMBL GEMs Chryseobacterium formosense LMG 24722, a genome-scale metabolic model of Chryseobacterium formosense LMG 24722. It holds 3 reactions and 2 genes.
The model file names no subsystems; reactions are grouped by the subsystem or pathway that their identifiers have in BiGG, VMH, KEGG or MetaCyc, so a group may be only a fragment of its pathway.

1. Mannose 1 phosphate guanylyltransferase (MAN1PT), EC 2.7.7.13
   GTP + H+ + D-Mannose 1-phosphate -> GDP-D-mannose + Diphosphate  (cytosol)
   Genes: WP_034677880.1

2. L-rhamnose transport via proton symport (RMNt)
   H+ [extracellular space] + L-Rhamnose [extracellular space] -> H+ [cytosol] + L-Rhamnose [cytosol]
   Genes: WP_034678397.1

3. D sorbitol dehydrogenase  D fructose producing (SBTD_D2), EC 1.1.1.15
   NAD+ + D-Sorbitol -> D-Fructose + H+ + NADH  (cytosol)

Genes: WP_034677880.1, WP_034678397.1